N(7)-methylguanine-tRNA biosynthesis in Clostridium niameyense

Class: tRNA modification. Proteins placed by automatic annotation (unreviewed entries).

Member: tRNA (guanine(46)-N(7))-methyltransferase (EC 2.1.1.33). Genes: trmB (FDF74_09895, A0A6M0RBF3)
  guanosine(46) in tRNA + S-adenosyl-L-methionine = N(7)-methylguanosine(46) in tRNA + S-adenosyl-L-homocysteine [RHEA:42708]
